Bacteroides thetaiotaomicron CL11T00C24

Carbohydrate-active enzymes of this genome, by CAZy family (locus or protein name [GenBank protein]).
Taxonomy ID: 818
Lineage: cellular organisms; Bacteria; Pseudomonadati; FCB group; Bacteroidota/Chlorobiota group; Bacteroidota; Bacteroidia; Bacteroidales; Bacteroidaceae; Bacteroides
Glycoside Hydrolases (GH) in 277 proteins; GlycosylTransferases (GT) in 99 proteins; Polysaccharide Lyases (PL) in 26 proteins; Carbohydrate Esterases (CE) in 23 proteins; Carbohydrate-Binding Modules (CBM) in 38 proteins

GH2
  INE89_04877 [QUT42646.1]
  INE89_04130 (Ebga_2) [QUT41904.1]
  INE89_03415 [QUT41203.1]
  INE89_03696 (Csxa_3) [QUT41482.1]
  INE89_00584 (Lacz_2) [QUT38432.1]
  INE89_00882 [QUT38720.1]
  INE89_04368 (Lacz_6) [QUT42142.1]
  INE89_04243 (Lacz_5) [QUT42017.1]
  INE89_00603 [QUT38450.1]
  INE89_01808 [QUT39629.1]
  INE89_04249 [QUT42023.1]
  INE89_03155 [QUT40945.1]
  INE89_01800 [QUT39621.1]
  INE89_01606 (Lacz_3) [QUT39428.1]
  INE89_04304 [QUT42078.1]
  INE89_02464 (Ebga_1) [QUT40277.1]
  INE89_03625 [QUT41412.1]
  INE89_03460 (Lacz_4) [QUT41248.1]
  INE89_00583 (Lacz_1) [QUT38431.1]
  INE89_04241 [QUT42015.1]
  INE89_03083 (Csxa_2) [QUT40873.1]
  INE89_00195 [QUT38057.1]
  INE89_04234 [QUT42008.1]
  INE89_04923 (Lacz_7) [QUT42691.1]
  INE89_03265 [QUT41054.1]
  INE89_00192 (Csxa_1) [QUT38054.1]
  INE89_02791 [QUT40590.1]
  INE89_03077 [QUT40867.1]
GH2+CBM32
  INE89_02667 [QUT40473.1]
  INE89_04155 [QUT41929.1]
GH3
  INE89_03422 (Xyl3a_3) [QUT41210.1]
  INE89_03664 [QUT41451.1]
  INE89_01812 [QUT39633.1]
  INE89_02674 [QUT40480.1]
  INE89_03172 (Xyl3a_2) [QUT40961.1]
  INE89_01810 (Xyl3a_1) [QUT39631.1]
  INE89_04954 [QUT42722.1]
  INE89_03436 [QUT41224.1]
  INE89_01928 [QUT39744.1]
GH13
  INE89_00835 (TvaII) [QUT38674.1]
  INE89_01641 (Pula_1) [QUT39463.1]
  INE89_00837 (GlgB) [QUT38676.1]
  INE89_04929 (Pula_2) [QUT42697.1]
  INE89_04930 [QUT42698.1]
  INE89_03793 [QUT41579.1]
GH13+CBM58+GH13
  INE89_03787 (SusG) [QUT41573.1]
GH16
  INE89_03013 [QUT40804.1]
  INE89_02747 [QUT40553.1]
GH16+GH43
  INE89_03773 [QUT41559.1]
GH18
  INE89_03014 [QUT40805.1]
  INE89_00529 (Endof2_1) [QUT38378.1]
  INE89_03214 [QUT41003.1]
  INE89_03844 [QUT41628.1]
  INE89_04949 (Endof2_3) [QUT42717.1]
  INE89_00539 [QUT38388.1]
  INE89_01225 [QUT39057.1]
  INE89_03219 (Endof2_2) [QUT41008.1]
  INE89_04081 [QUT41856.1]
  INE89_01226 [QUT39058.1]
  INE89_04520 [QUT42291.1]
  INE89_00533 [QUT38382.1]
GH20
  INE89_00194 [QUT38056.1]
  INE89_01607 [QUT39429.1]
  INE89_00525 [QUT38374.1]
  INE89_00190 [QUT38052.1]
  INE89_04453 [QUT42225.1]
  INE89_03695 (Exoi_2) [QUT41481.1]
  INE89_03964 [QUT41742.1]
  INE89_00193 [QUT38055.1]
  INE89_03223 [QUT41012.1]
  INE89_04507 (Exoi_3) [QUT42279.1]
  INE89_01601 (Exoi_1) [QUT39423.1]
  INE89_01167 [QUT38999.1]
  INE89_04919 (Exoi_4) [QUT42687.1]
GH23
  INE89_05058 (Mltf_2) [QUT42824.1]
  INE89_04587 [QUT42357.1]
GH23+CBM50
  INE89_04093 [QUT41868.1]
GH24
  INE89_04768 [QUT42537.1]
  INE89_01963 [QUT39778.1]
  INE89_00305 [QUT38165.1]
  INE89_02339 [QUT40153.1]
GH25
  INE89_00034 [QUT37897.1]
GH27
  INE89_03237 [QUT41026.1]
GH27+CBM35
  INE89_02773 [QUT40577.1]
  INE89_04245 [QUT42019.1]
GH28
  INE89_04310 (Pehx_2) [QUT42084.1]
  INE89_04239 [QUT42013.1]
  INE89_04232 [QUT42006.1]
  INE89_02583 [QUT40395.1]
  INE89_00558 [QUT38406.1]
  INE89_04237 [QUT42011.1]
  INE89_04204 [QUT41978.1]
  INE89_04248 [QUT42022.1]
  INE89_04230 (Pehx_1) [QUT42004.1]
GH28+CBM6
  INE89_04998 [QUT42764.1]
GH29
  INE89_03892 [QUT41675.1]
  INE89_04953 [QUT42721.1]
  INE89_02465 [QUT40278.1]
  INE89_04050 [QUT41826.1]
  INE89_01901 [QUT39722.1]
  INE89_03156 [QUT40946.1]
  INE89_03757 [QUT41543.1]
  INE89_04218 [QUT41992.1]
  INE89_01605 [QUT39427.1]
GH30
  INE89_03434 [QUT41222.1]
  INE89_03208 [QUT40997.1]
  INE89_03192 [QUT40981.1]
GH31
  INE89_03257 [QUT41046.1]
  INE89_03421 [QUT41209.1]
  INE89_03256 [QUT41045.1]
  INE89_02571 [QUT40383.1]
  INE89_00065 [QUT37928.1]
  INE89_03753 [QUT41539.1]
GH31+CBM32
  INE89_03304 [QUT41093.1]
GH32
  INE89_01797 (Sacc_1) [QUT39618.1]
  INE89_01792 (ScrB) [QUT39613.1]
  INE89_01791 [QUT39612.1]
  INE89_03253 (Sacc_2) [QUT41042.1]
GH35
  INE89_04252 [QUT42026.1]
GH35+CBM32
  INE89_03749 [QUT41535.1]
  INE89_05375 [QUT43141.1]
GH36
  INE89_03287 [QUT41076.1]
  INE89_03891 [QUT41674.1]
  INE89_03285 (AgaA) [QUT41074.1]
GH38
  INE89_04153 [QUT41927.1]
GH38+CBM32
  INE89_03867 [QUT41650.1]
GH43
  INE89_03146 [QUT40936.1]
  INE89_02573 [QUT40385.1]
  INE89_00090 [QUT37953.1]
  INE89_03774 [QUT41560.1]
  INE89_00555 [QUT38403.1]
  INE89_03091 [QUT40881.1]
  INE89_03587 [QUT41374.1]
  INE89_05351 [QUT43117.1]
  INE89_03750 [QUT41536.1]
  INE89_03076 (Xynd_2) [QUT40866.1]
  INE89_03086 [QUT40876.1]
  INE89_03764 [QUT41550.1]
  INE89_00092 (Xynd_1) [QUT37955.1]
  INE89_01929 [QUT39745.1]
  INE89_05352 [QUT43118.1]
  INE89_03627 [QUT41414.1]
  INE89_00083 [QUT37946.1]
GH43+CBM91
  INE89_04176 (XloA) [QUT41950.1]
  INE89_03760 [QUT41546.1]
  INE89_04308 [QUT42082.1]
  INE89_05014 [QUT42780.1]
GH43+CBM91+GH43
  INE89_03751 [QUT41537.1]
GH43+CBMnc
  INE89_03756 [QUT41542.1]
GH43+GH42
  INE89_04236 [QUT42010.1]
GH43+GH43
  INE89_03628 [QUT41415.1]
GH51
  INE89_00074 (Abf2) [QUT37937.1]
  INE89_00091 [QUT37954.1]
  INE89_03752 [QUT41538.1]
GH53
  INE89_04878 (GanB) [QUT42647.1]
GH57
  INE89_04421 [QUT42193.1]
GH66
  INE89_03258 [QUT41047.1]
GH73
  INE89_05319 [QUT43085.1]
  INE89_04791 [QUT42560.1]
GH73+CBM50
  INE89_01511 [QUT39336.1]
GH76
  INE89_03592 [QUT41379.1]
  INE89_03629 [QUT41416.1]
  INE89_02050 [QUT39865.1]
  INE89_03886 [QUT41669.1]
  INE89_03877 [QUT41660.1]
  INE89_03085 [QUT40875.1]
  INE89_03423 [QUT41211.1]
GH78
  INE89_00557 [QUT38405.1]
  INE89_04244 [QUT42018.1]
  INE89_04157 [QUT41931.1]
  INE89_02724 [QUT40530.1]
  INE89_00575 [QUT38423.1]
  INE89_02723 [QUT40529.1]
  INE89_04242 [QUT42016.1]
GH78+GH33
  INE89_00563 [QUT38411.1]
GH84
  INE89_04508 [QUT42280.1]
GH88
  INE89_04865 [QUT42634.1]
  INE89_03470 [QUT41258.1]
  INE89_05015 [QUT42781.1]
GH89
  INE89_03688 [QUT41474.1]
  INE89_00173 [QUT38035.1]
  INE89_03112 [QUT40902.1]
  INE89_04474 [QUT42246.1]
GH92
  INE89_03866 (fragment) [QUT41649.1]
  INE89_03284 [QUT41073.1]
  INE89_03865 (fragment) [QUT41648.1]
  INE89_04085 [QUT41860.1]
  INE89_04154 [QUT41928.1]
  INE89_01801 [QUT39622.1]
  INE89_04088 [QUT41863.1]
  INE89_04059 [QUT41835.1]
  INE89_04174 [QUT41948.1]
  INE89_03635 [QUT41422.1]
  INE89_02472 [QUT40285.1]
  INE89_04084 [QUT41859.1]
  INE89_03955 [QUT41733.1]
  INE89_01934 [QUT39750.1]
  INE89_03879 [QUT41662.1]
  INE89_04173 [QUT41947.1]
  INE89_04057 [QUT41833.1]
  INE89_02712 [QUT40518.1]
  INE89_03632 [QUT41419.1]
  INE89_04056 [QUT41832.1]
GH95
  INE89_03289 [QUT41078.1]
  INE89_01809 [QUT39630.1]
  INE89_04920 [QUT42688.1]
  INE89_04866 [QUT42635.1]
  INE89_00566 [QUT38414.1]
  INE89_04872 [QUT42641.1]
GH97
  INE89_03755 [QUT41541.1]
  INE89_05002 [QUT42768.1]
  INE89_03209 [QUT40998.1]
  INE89_00955 (Susb_1) [QUT38793.1]
  INE89_01927 [QUT39743.1]
  INE89_03761 [QUT41547.1]
  INE89_03792 (Susb_2) [QUT41578.1]
  INE89_04707 (Susb_3) [QUT42476.1]
  INE89_03297 [QUT41086.1]
  INE89_02582 [QUT40394.1]
  INE89_03416 [QUT41204.1]
GH99
  INE89_03959 [QUT41737.1]
GH105
  INE89_03080 (Yter_2) [QUT40870.1]
  INE89_03110 (Yter_3) [QUT40900.1]
  INE89_04296 [QUT42070.1]
  INE89_03101 [QUT40891.1]
  INE89_03776 [QUT41562.1]
  INE89_00565 (Yter_1) [QUT38413.1]
  INE89_04298 [QUT42072.1]
  INE89_04189 (Yter_4) [QUT41963.1]
  INE89_03084 [QUT40874.1]
GH105+PL33
  INE89_03149 [QUT40939.1]
GH106
  INE89_04229 [QUT42003.1]
  INE89_00600 [QUT38447.1]
GH109
  INE89_04379 [QUT42153.1]
  INE89_04370 [QUT42144.1]
GH110
  INE89_03294 (GlaA) [QUT41083.1]
  INE89_04378 (GlaB) [QUT42152.1]
GH115
  INE89_03626 [QUT41413.1]
  INE89_03113 [QUT40903.1]
  INE89_03145 [QUT40935.1]
GH123
  INE89_02864 [QUT40658.1]
GH125
  INE89_03633 [QUT41420.1]
  INE89_03876 [QUT41659.1]
GH127
  INE89_00573 (Hypba1_1) [QUT38421.1]
  INE89_03763 (Hypba1_2) [QUT41549.1]
GH130
  INE89_03081 [QUT40871.1]
  INE89_03193 [QUT40982.1]
  INE89_04175 [QUT41949.1]
  INE89_03873 [QUT41656.1]
  INE89_00544 [QUT38393.1]
GH133
  INE89_04419 [QUT42191.1]
GH137+GH2+CBM57+CBM97
  INE89_00580 [QUT38428.1]
GH138
  INE89_00579 [QUT38427.1]
GH139
  INE89_00602 [QUT38449.1]
GH140
  INE89_00564 [QUT38412.1]
GH141
  INE89_00574 [QUT38422.1]
  INE89_00064 [QUT37927.1]
GH143+GH142
  INE89_00556 [QUT38404.1]
GH144
  INE89_03663 [QUT41450.1]
GH146
  INE89_05007 [QUT42773.1]
  INE89_00075 [QUT37938.1]
GH154
  INE89_03766 [QUT41552.1]
  INE89_03184 [QUT40973.1]
GH163
  INE89_00542 [QUT38391.1]
GH171
  INE89_02414 [QUT40227.1]
GH182
  INE89_03078 [QUT40868.1]
  INE89_05195 [QUT42961.1]
GH195+GH43
  INE89_01813 [QUT39634.1]
GHnc
  INE89_02584 [QUT40396.1]
GT1
  INE89_05095 [QUT42861.1]
GT2
  INE89_01623 [QUT39445.1]
  INE89_03493 [QUT41281.1]
  INE89_01309 [QUT39136.1]
  INE89_02428 [QUT40241.1]
  INE89_05112 (Ppm1) [QUT42878.1]
  INE89_00116 [QUT37979.1]
  INE89_03783 [QUT41569.1]
  INE89_03489 [QUT41277.1]
  INE89_03495 [QUT41283.1]
  INE89_01303 [QUT39130.1]
  INE89_00114 [QUT37977.1]
  INE89_01312 [QUT39139.1]
  INE89_03067 [QUT40857.1]
  INE89_03494 [QUT41282.1]
  INE89_03058 [QUT40848.1]
  INE89_01743 (fragment) [QUT39564.1]
  INE89_01626 [QUT39448.1]
  INE89_00330 [QUT38189.1]
  INE89_00345 [QUT38204.1]
  INE89_04696 (RgtE) [QUT42466.1]
  INE89_00328 [QUT38187.1]
  INE89_01746 [QUT39567.1]
  INE89_03144 [QUT40934.1]
  INE89_00335 [QUT38194.1]
  INE89_03511 [QUT41299.1]
  INE89_00346 [QUT38205.1]
  INE89_03502 [QUT41290.1]
  INE89_03050 [QUT40840.1]
  INE89_03719 [QUT41505.1]
  INE89_01738 [QUT39559.1]
GT2+GTnc
  INE89_03488 [QUT41276.1]
GT3
  INE89_01236 [QUT39068.1]
GT4
  INE89_02177 [QUT39992.1]
  INE89_00859 [QUT38697.1]
  INE89_00207 (EpsF) [QUT38069.1]
  INE89_01043 [QUT38875.1]
  INE89_00113 (PglH) [QUT37976.1]
  INE89_03134 [QUT40924.1]
  INE89_03059 [QUT40849.1]
  INE89_00331 [QUT38190.1]
  INE89_02185 [QUT40000.1]
  INE89_03492 [QUT41280.1]
  INE89_01744 (Bsha_2) [QUT39565.1]
  INE89_03143 [QUT40933.1]
  INE89_03491 [QUT41279.1]
  INE89_05103 (fragment) [QUT42869.1]
  INE89_00868 [QUT38706.1]
  INE89_02425 [QUT40238.1]
  INE89_03046 [QUT40836.1]
  INE89_04420 [QUT42192.1]
  INE89_00865 [QUT38703.1]
  INE89_03490 [QUT41278.1]
  INE89_01054 [QUT38886.1]
  INE89_01047 [QUT38879.1]
  INE89_00111 [QUT37974.1]
  INE89_03136 [QUT40926.1]
  INE89_03048 [QUT40838.1]
  INE89_01318 [QUT39145.1]
  INE89_00869 (CotsA) [QUT38707.1]
  INE89_01310 [QUT39137.1]
  INE89_00866 [QUT38704.1]
  INE89_02180 [QUT39995.1]
  INE89_01624 (Bsha_1) [QUT39446.1]
  INE89_01050 (fragment) [QUT38882.1]
  INE89_02181 [QUT39996.1]
  INE89_00210 [QUT38072.1]
GT5
  INE89_04423 (fragment) [QUT42195.1]
GT8
  INE89_01055 (GspA) [QUT38887.1]
  INE89_03055 [QUT40845.1]
GT14
  INE89_03500 [QUT41288.1]
  INE89_03053 [QUT40843.1]
  INE89_03052 [QUT40842.1]
GT19
  INE89_04098 (LpxB) [QUT41873.1]
GT26
  INE89_00211 (TarA) [QUT38073.1]
GT28
  INE89_03569 (MurG) [QUT41356.1]
GT30
  INE89_02860 (WaaA) [QUT40654.1]
GT32
  INE89_03868 [QUT41651.1]
  INE89_03869 [QUT41652.1]
  INE89_03054 [QUT40844.1]
GT35
  INE89_05209 (Glgp_2) [QUT42975.1]
  INE89_01235 (Glgp_1) [QUT39067.1]
GT51
  INE89_00267 (MtgA) [QUT38127.1]
  INE89_02694 [QUT40500.1]
  INE89_05031 [QUT42797.1]
  INE89_00896 (MrcA) [QUT38734.1]
GT101
  INE89_00332 (GlyD) [QUT38191.1]
GT119
  INE89_03910 [QUT41693.1]
  INE89_03570 [QUT41357.1]
GT122
  INE89_01625 [QUT39447.1]
  INE89_00110 [QUT37973.1]
GT129
  INE89_03049 [QUT40839.1]
  INE89_01311 [QUT39138.1]
GTnc
  INE89_00336 [QUT38195.1]
  INE89_03047 [QUT40837.1]
  INE89_01448 [QUT39273.1]
  INE89_03485 [QUT41273.1]
  INE89_00112 [QUT37975.1]
PL1
  INE89_04197 [QUT41971.1]
  INE89_04200 [QUT41974.1]
  INE89_00553 [QUT38401.1]
  INE89_04196 [QUT41970.1]
  INE89_00605 [QUT38452.1]
PL8
  INE89_03445 (Chonabc_1) [QUT41233.1]
  INE89_03472 (Chonabc_2) [QUT41260.1]
  INE89_03150 (CslA) [QUT40940.1]
  INE89_04867 (Chonabc_3) [QUT42636.1]
PL9
  INE89_04291 [QUT42065.1]
  INE89_04306 (PelL) [QUT42080.1]
PL10
  INE89_02519 [QUT40332.1]
PL11
  INE89_04240 (YesW) [QUT42014.1]
  INE89_04297 (YesX) [QUT42071.1]
PL12
  INE89_04864 (Hepc_1) [QUT42633.1]
  INE89_04871 (Hepc_2) [QUT42640.1]
PL13
  INE89_04885 [QUT42654.1]
PL15
  INE89_04859 [QUT42628.1]
PL26
  INE89_04294 [QUT42068.1]
PL27
  INE89_05350 [QUT43116.1]
PL29
  INE89_03448 [QUT41236.1]
PL33
  INE89_04524 [QUT42295.1]
PL40
  INE89_04997 [QUT42763.1]
PL42
  INE89_03775 [QUT41561.1]
PLnc
  INE89_02184 [QUT39999.1]
CE2
  INE89_00166 (CelE) [QUT38028.1]
CE4
  INE89_03371 (PgdA) [QUT41159.1]
CE7
  INE89_02725 (Axe7A) [QUT40531.1]
CE8
  INE89_04190 (PemA) [QUT41964.1]
CE9
  INE89_00963 (Naga_2) [QUT38801.1]
  INE89_03686 (Naga_3) [QUT41472.1]
  INE89_00962 (Naga_1) [QUT38800.1]
CE11
  INE89_04328 [QUT42102.1]
CE12
  INE89_04233 [QUT42007.1]
CE12+CE12
  INE89_04295 [QUT42069.1]
CE12+CE8
  INE89_04191 [QUT41965.1]
CE19
  INE89_00559 [QUT38407.1]
CE20
  INE89_00164 [QUT38026.1]
  INE89_00191 [QUT38053.1]
  INE89_04172 [QUT41946.1]
  INE89_01811 [QUT39632.1]
  INE89_03286 [QUT41075.1]
  INE89_03694 [QUT41480.1]
  INE89_00180 [QUT38042.1]
  INE89_03306 [QUT41095.1]
  INE89_00601 [QUT38448.1]
CEnc
  INE89_04303 (Axe1-6A) [QUT42077.1]
CBM20+CBM20+GH77
  INE89_02423 [QUT40236.1]
CBM32
  INE89_04214 [QUT41988.1]
  INE89_02576 [QUT40388.1]
  INE89_02467 [QUT40280.1]
  INE89_03210 [QUT40999.1]
  INE89_00754 [QUT38597.1]
  INE89_04120 [QUT41894.1]
CBM50
  INE89_00704 [QUT38550.1]
  INE89_04021 [QUT41797.1]
CBM50+CBM50+CBM50
  INE89_01092 [QUT38924.1]
CBM62
  INE89_04259 [QUT42033.1]
CBM93+GH33
  neuraminidase [QUT38051.1]
CBMnc
  INE89_04371 [QUT42145.1]
  INE89_04270 [QUT42044.1]
  INE89_00980 [QUT38812.1]
  INE89_04410 [QUT42182.1]
  INE89_00976 [QUT38808.1]
  INE89_01807 [QUT39628.1]